Nucleotides and nucleic acids in Bosea lupini LMG 26383 CCUG 61248 R 45681
Subsystem of EMBL GEMs Bosea lupini LMG 26383 CCUG 61248 R 45681, a genome-scale metabolic model of Bosea lupini LMG 26383 CCUG 61248 R 45681. It holds 6 reactions and 5 genes.
The model file names no subsystems; reactions are grouped by the subsystem or pathway that their identifiers have in BiGG, VMH, KEGG or MetaCyc, so a group may be only a fragment of its pathway.

1. 3  nucleotidase  3  AMP (3NUCLE1), EC 3.1.3.6
   H2O + 3'-AMP → Adenosine + Phosphate  (cytosol)
   Genes: WP_091831439.1

2. 3  nucleotidase  3  UMP (3NUCLE2), EC 3.1.3.6
   H2O + 3'-UMP → Phosphate + Uridine  (cytosol)
   Genes: WP_091831439.1

3. 3  nucleotidase  3  cMP (3NUCLE3), EC 3.1.3.6
   H2O + 3'-cmp → Cytidine + Phosphate  (cytosol)
   Genes: WP_091831439.1

4. 3  nucleotidase  guanosine 3  phosphate (3NUCLE4), EC 3.1.3.6
   H2O + 3'-GMP → Guanosine + Phosphate  (cytosol)
   Genes: WP_091831439.1

5. Phosphoribosylformylglycinamidine synthase (PRFGS_1), EC 6.3.5.3
   ATP + N2-Formyl-N1-(5-phospho-D-ribosyl)glycinamide + L-Glutamine + H2O → ADP + 2-(Formamido)-N1-(5-phospho-D-ribosyl)acetamidine + L-Glutamate + 2 H+ + Phosphate  (cytosol)
   Genes: WP_091836393.1 and WP_091843137.1 and WP_091843141.1

6. Uricase (URIC), EC 1.7.3.3
   2 H2O + O2 + Urate → Allantoin + CO2 + Hydrogen peroxide  (cytosol)
   Genes: WP_091843344.1

Genes: WP_091831439.1, WP_091836393.1, WP_091843137.1, WP_091843141.1, WP_091843344.1